# Protein translocation > plasmodesmata intercellular trafficking

Organism: Phyllostachys edulis
Source: MapMan bin assignment (PLAZA 5.0)

Protein translocation > plasmodesmata intercellular trafficking > regulatory protein (SIEL) (2):
PH02Gene00127, PH02Gene45335

Protein translocation > plasmodesmata intercellular trafficking > regulatory protein (MPB2C) (4):
PH02Gene05959, PH02Gene01246, PH02Gene25834, PH02Gene49871

Identifier: 23.6
Parent bin: Protein translocation
Child terms with annotated genes: Protein translocation > plasmodesmata intercellular trafficking > regulatory protein (SIEL) (2); Protein translocation > plasmodesmata intercellular trafficking > regulatory protein (MPB2C) (4)
